# Solute transport > carrier-mediated transport > MFS superfamily > molybdate anion transporter (MOT2)

Organism: Chara braunii
Source: MapMan bin assignment (PLAZA 5.0)

Genes assigned to this bin (4):
CBR_g23298, CBR_g24238, CBR_g3911, CBR_g44925

Identifier: 24.2.2.15
Parent bin: Solute transport > carrier-mediated transport > MFS superfamily
